Organism: Lactuca sativa
Source: MapMan bin assignment (PLAZA 5.0)

Reaction center (15):
Lsat_1_v5_gn_1_38741, Lsat_1_v5_gn_2_43901, Lsat_1_v5_gn_0_46221, Lsat_1_v5_gn_1_27981, Lsat_1_v5_gn_2_50780, Lsat_1_v5_gn_4_147781, Lsat_1_v5_gn_8_11001, Lsat_1_v5_gn_9_51020, Lsat_1_v5_gn_3_99281, Lsat_1_v5_gn_2_34800, Lsat_1_v5_gn_5_176141, Lsat_1_v5_gn_9_50921, Lsat_1_v5_gn_1_88080, Lsat_1_v5_gn_3_45960, Lsat_1_v5_gn_9_51000

Component PsbTn (1):
Lsat_1_v5_gn_6_25460

Component PsbW (2):
Lsat_1_v5_gn_5_186721, Lsat_1_v5_gn_9_9761

Component PsbX (1):
Lsat_1_v5_gn_7_34960

Component PsbY (1):
Lsat_1_v5_gn_3_29100

Component PsbZ (1):
Lsat_1_v5_gn_8_5961

Oxygen-evolving center (OEC) extrinsic components (4):
Lsat_1_v5_gn_1_123241, Lsat_1_v5_gn_2_87221, Lsat_1_v5_gn_3_35220, Lsat_1_v5_gn_4_179201

Component PsbH (2):
Lsat_1_v5_gn_5_50340, Lsat_1_v5_gn_5_67060

Component PsbJ (1):
Lsat_1_v5_gn_4_50801

Component PsbK (1):
Lsat_1_v5_gn_5_110781

Component PsbR (1):
Lsat_1_v5_gn_7_116120

MapMan bin: Photosynthesis > photophosphorylation > photosystem II > PS-II complex
Identifier: 1.1.1.2
Parent bin: Photosynthesis > photophosphorylation > photosystem II
Child terms with annotated genes: Photosynthesis > photophosphorylation > photosystem II > PS-II complex > reaction center complex (15); Photosynthesis > photophosphorylation > photosystem II > PS-II complex > component PsbTn (1); Photosynthesis > photophosphorylation > photosystem II > PS-II complex > component PsbW (2); Photosynthesis > photophosphorylation > photosystem II > PS-II complex > component PsbX (1); Photosynthesis > photophosphorylation > photosystem II > PS-II complex > component PsbY (1); Photosynthesis > photophosphorylation > photosystem II > PS-II complex > component PsbZ (1); Photosynthesis > photophosphorylation > photosystem II > PS-II complex > oxygen-evolving center (OEC) extrinsic components (4); Photosynthesis > photophosphorylation > photosystem II > PS-II complex > component PsbH (2); Photosynthesis > photophosphorylation > photosystem II > PS-II complex > component PsbJ (1); Photosynthesis > photophosphorylation > photosystem II > PS-II complex > component PsbK (1); Photosynthesis > photophosphorylation > photosystem II > PS-II complex > component PsbR (1)
